Pathway: Butanoate metabolism - Methylorubrum zatmanii
KEGG pathway mza00650
Organism: Methylorubrum zatmanii (Prokaryotes > Bacteria > Alphaproteobacteria > Methylorubrum)
Genes are placed on KEGG's reference pathway by orthology. The organism may not use every step.
Class: Metabolism > Carbohydrate metabolism

GABA (gamma-Aminobutyrate) shunt (module M00027, partly present):
(1) L-Glutamate => 4-Aminobutanoate. Reaction R00261. No gene is listed for this step.
(2) 4-Aminobutanoate <=> Succinate semialdehyde. 4-Aminobutanoate + Pyruvate <=> Succinate semialdehyde + L-Alanine (R10178, EC 2.6.1.96). Catalysed by 4-aminobutyrate---pyruvate transaminase: B2G69_22105.
(3) Succinate semialdehyde => Succinate. Succinate semialdehyde + NAD+ + H2O <=> Succinate + NADH + H+ (R00713, EC 1.2.1.16). Catalysed by succinate-semialdehyde dehydrogenase / glutarate-semialdehyde dehydrogenase: B2G69_02965, B2G69_13670. Alternatively: Succinate semialdehyde + NADP+ + H2O <=> Succinate + NADPH + H+ (R00714, EC 1.2.1.16, 1.2.1.79). Catalysed by succinate-semialdehyde dehydrogenase / glutarate-semialdehyde dehydrogenase: B2G69_02965, B2G69_13670.

Further reactions:
Acetyl-CoA <=> Acetoacetyl-CoA. 2 Acetyl-CoA <=> CoA + Acetoacetyl-CoA (R00238, EC 2.3.1.9). Catalysed by acetyl-CoA C-acetyltransferase: B2G69_23785, B2G69_24900.
Acetoacetate <=> (R)-3-Hydroxybutanoate. (R)-3-Hydroxybutanoate + NAD+ <=> Acetoacetate + NADH + H+ (R01361, EC 1.1.1.30). Catalysed by 3-hydroxybutyrate dehydrogenase: B2G69_05630.
Acetoacetate <=> Acetoacetyl-CoA. Succinyl-CoA + Acetoacetate <=> Succinate + Acetoacetyl-CoA (R00410, EC 2.8.3.5). Catalysed by 3-oxoacid CoA-transferase subunit A: B2G69_22160; 3-oxoacid CoA-transferase subunit B: B2G69_22165.
Succinate <=> Fumarate. Quinone + Succinate <=> Hydroquinone + Fumarate (R02164, EC 1.3.5.1). Catalysed by succinate dehydrogenase flavoprotein subunit: B2G69_25890; succinate dehydrogenase iron-sulfur subunit: B2G69_25900; succinate dehydrogenase cytochrome b subunit: B2G69_25880; succinate dehydrogenase membrane anchor subunit: B2G69_25885.
(R)-Malate <=> Pyruvate. (R)-Malate + NAD+ <=> Pyruvate + CO2 + NADH + H+ (R00215, EC 1.1.1.83). Catalysed by tartrate dehydrogenase/decarboxylase / D-malate dehydrogenase: B2G69_05415.
Pyruvate => (S)-2-Acetolactate. (S)-2-Acetolactate + CO2 <=> 2 Pyruvate (R00226, EC 2.2.1.6). Catalysed by acetolactate synthase I/II/III large subunit: B2G69_04975, B2G69_06645; acetolactate synthase I/III small subunit: B2G69_06655.
(R)-Acetoin <=> (R,R)-Butane-2,3-diol. (R,R)-Butane-2,3-diol + NAD+ <=> (R)-Acetoin + NADH + H+ (R02946, EC 1.1.1.4). Catalysed by alcohol / (R,R)-butanediol / aldehyde dehydrogenase: B2G69_25530.
Diacetyl => (S)-Acetoin. Diacetyl + NADH + H+ <=> (S)-Acetoin + NAD+ (R09078, EC 1.1.1.304). Catalysed by meso-butanediol dehydrogenase / (S,S)-butanediol dehydrogenase / diacetyl reductase: B2G69_14095.
(S)-Acetoin <=> (S,S)-Butane-2,3-diol. (S,S)-Butane-2,3-diol + NAD+ <=> (S)-Acetoin + NADH + H+ (R03707, EC 1.1.1.76). Catalysed by meso-butanediol dehydrogenase / (S,S)-butanediol dehydrogenase / diacetyl reductase: B2G69_14095.
Crotonoyl-CoA <=> (S)-3-Hydroxybutanoyl-CoA. (S)-3-Hydroxybutanoyl-CoA <=> Crotonoyl-CoA + H2O (R03026, EC 4.2.1.150, 4.2.1.17). Catalysed by short-chain-enoyl-CoA hydratase: B2G69_05215; 3-hydroxyacyl-CoA dehydrogenase / enoyl-CoA hydratase / 3-hydroxybutyryl-CoA epimerase: B2G69_23770.
(S)-3-Hydroxybutanoyl-CoA <=> Acetoacetyl-CoA. (S)-3-Hydroxybutanoyl-CoA + NAD+ <=> Acetoacetyl-CoA + NADH + H+ (R01975, EC 1.1.1.35). Catalysed by 3-hydroxyacyl-CoA dehydrogenase / enoyl-CoA hydratase / 3-hydroxybutyryl-CoA epimerase: B2G69_23770.
(S)-3-Hydroxybutanoyl-CoA <=> Acetoacetyl-CoA. (S)-3-Hydroxybutanoyl-CoA + NADP+ <=> Acetoacetyl-CoA + NADPH + H+ (R01976, EC 1.1.1.157). Catalysed by 3-hydroxybutyryl-CoA dehydrogenase: B2G69_15365.
(S)-3-Hydroxybutanoyl-CoA <=> (R)-3-Hydroxybutanoyl-CoA (R03276, EC 5.1.2.3). Catalysed by 3-hydroxyacyl-CoA dehydrogenase / enoyl-CoA hydratase / 3-hydroxybutyryl-CoA epimerase: B2G69_23770.
(R)-3-Hydroxybutanoyl-CoA <=> Acetoacetyl-CoA. (R)-3-Hydroxybutanoyl-CoA + NADP+ <=> Acetoacetyl-CoA + NADPH + H+ (R01977, EC 1.1.1.36). Catalysed by acetoacetyl-CoA reductase: B2G69_24905.
(R)-3-Hydroxybutanoyl-CoA <=> Crotonoyl-CoA. (R)-3-Hydroxybutanoyl-CoA <=> Crotonoyl-CoA + H2O (R03027, EC 4.2.1.55). Catalysed by 3-hydroxybutyryl-CoA dehydratase: B2G69_24780.
(R)-3-Hydroxybutanoyl-CoA <=> Poly-beta-hydroxybutyrate. n (R)-3-Hydroxybutanoyl-CoA <=> Poly-beta-hydroxybutyrate + n CoA (R04254, EC 2.3.1.304). Catalysed by poly[(R)-3-hydroxyalkanoate] polymerase subunit PhaC: B2G69_23035.
Poly-beta-hydroxybutyrate <=> (R)-3-((R)-3-Hydroxybutanoyloxy)butanoate. Poly-beta-hydroxybutyrate + H2O <=> Poly[(R)-3-hydroxybutanoate]x + (R)-3-((R)-3-Hydroxybutanoyloxy)butanoate (R05118, EC 3.1.1.75). Catalysed by poly(3-hydroxybutyrate) depolymerase: B2G69_00690, B2G69_02960, B2G69_09735.
meso-2,3-Butanediol <=> (R)-Acetoin. meso-2,3-Butanediol + NAD+ <=> (R)-Acetoin + NADH + H+ (R10505, EC 1.1.1.-). Catalysed by meso-butanediol dehydrogenase / (S,S)-butanediol dehydrogenase / diacetyl reductase: B2G69_14095.
